Organism: Lotus japonicus
Source: MapMan bin assignment (MapMan store resource 543)

Genes assigned to this bin (1):
- lotjagi3g1v0526500

MapMan bin: Vesicle trafficking > multi-pathway trafficking regulation > clathrin coated vesicle (CCV) machinery > AP-5 cargo adaptor complex > large subunit beta (AP5B)
Identifier: 22.5.1.6.2
Parent bin: Vesicle trafficking > multi-pathway trafficking regulation > clathrin coated vesicle (CCV) machinery > AP-5 cargo adaptor complex
